A KEGG organism pathway
Organism: Monodelphis domestica (gray short-tailed opossum) (Eukaryotes > Animals > Mammals > Didelphimorphia)
Derived from the reference map by orthology, which does not show that the pathway is active here.

[Reactions]
Phenylpyruvate <=> L-Phenylalanine. L-Phenylalanine + 2-Oxoglutarate <=> Phenylpyruvate + L-Glutamate (R00694, EC 2.6.1.1, 2.6.1.5). Catalysed by tyrosine aminotransferase: TAT (100020832); aspartate aminotransferase, cytoplasmic: GOT1 (100020894), GOT1L1 (100032942); aspartate aminotransferase, mitochondrial: GOT2 (100024896).
Phenylpyruvate => 2-Hydroxyphenylacetate. Phenylpyruvate + Oxygen <=> 2-Hydroxyphenylacetate + CO2 (R01372, EC 1.13.11.27). Catalysed by 4-hydroxyphenylpyruvate dioxygenase: HPD (100021685).
Phenylacetaldehyde <=> Phenylacetic acid. Phenylacetaldehyde + NAD+ + H2O <=> Phenylacetic acid + NADH + H+ (R02536, EC 1.2.1.5). Catalysed by aldehyde dehydrogenase (NAD(P)+): ALDH3B1 (100010416), ALDH3A1 (100020131), 100020100.
Phenylacetaldehyde <=> Phenylacetic acid. Phenylacetaldehyde + NADP+ + H2O <=> Phenylacetic acid + NADPH + H+ (R02537, EC 1.2.1.5). Catalysed by aldehyde dehydrogenase (NAD(P)+): ALDH3B1, ALDH3A1, 100020100.
Phenylpyruvate <=> 2-Hydroxy-3-phenylpropenoate (R01378, EC 5.3.2.1). Catalysed by phenylpyruvate tautomerase: MIF (100014737).
L-Phenylalanine => Phenylpyruvate. L-Phenylalanine + H2O + Oxygen <=> Phenylpyruvate + Ammonia + Hydrogen peroxide (R00689, EC 1.4.3.2). Catalysed by L-amino-acid oxidase: 100032718, 100010068, IL4I1 (103099142).
L-Phenylalanine => Phenethylamine. L-Phenylalanine <=> Phenethylamine + CO2 (R00699, EC 4.1.1.28). Catalysed by aromatic-L-amino-acid/L-tryptophan decarboxylase: DDC (100030001).
Phenethylamine <=> Phenylacetaldehyde. Phenethylamine + Oxygen + H2O <=> Phenylacetaldehyde + Ammonia + Hydrogen peroxide (R02613, EC 1.4.3.21, 1.4.3.4). Catalysed by monoamine oxidase: MAOA (100618242), MAOB (100027805); primary-amine oxidase: AOC2 (100011232), 107651099.
L-Phenylalanine => L-Tyrosine. Tetrahydrobiopterin + L-Phenylalanine + Oxygen <=> Dihydrobiopterin + L-Tyrosine + H2O (R01795, EC 1.14.16.1). Catalysed by phenylalanine-4-hydroxylase: PAH (100021400).

[Compounds on the reference map, across all species]
Pyruvate; Acetyl-CoA; Succinate; L-Phenylalanine; L-Tyrosine; Acetaldehyde; Succinyl-CoA; Fumarate; Phenylpyruvate; trans-Cinnamate; Benzoyl-CoA; Phenylacetyl-CoA; 2-Hydroxy-2,4-pentadienoate; Phenylacetaldehyde; 4-Hydroxyphenylacetate; 3-(2-Hydroxyphenyl)propanoate; trans-2-Hydroxycinnamate; alpha-Oxo-benzeneacetic acid; 3-Oxoadipyl-CoA; D-Phenylalanine; 2-Phenylacetamide; 2-Hydroxy-3-phenylpropenoate; N-Acetyl-L-phenylalanine; 4-Hydroxy-2-oxopentanoate; 3-(2,3-Dihydroxyphenyl)propanoate; Phenylacetylglutamine; 2-Hydroxy-6-oxonona-2,4-diene-1,9-dioate; Phenethylamine; 3-Hydroxyphenylacetate; Phenylacetylglycine; Phenyllactate; Phenylpropanoate; 2-Hydroxyphenylacetate; Phenylethyl alcohol; 2,6-Dihydroxyphenylacetate; Phenylacetic acid; 3-(3-Hydroxyphenyl)propanoic acid; cis-3-(Carboxy-ethyl)-3,5-cyclo-hexadiene-1,2-diol; trans-3-Hydroxycinnamate; cis-3-(3-Carboxyethenyl)-3,5-cyclohexadiene-1,2-diol; trans-2,3-Dihydroxycinnamate; 2-Hydroxy-6-ketononatrienedioate; 5-Carboxy-2-pentenoyl-CoA; (3S)-3-Hydroxyadipyl-CoA; Phenylglyoxylyl-CoA; 3-Oxo-5,6-dehydrosuberyl-CoA; 3-Oxo-5,6-dehydrosuberyl-CoA semialdehyde; 2-Oxepin-2(3H)-ylideneacetyl-CoA; 2-(1,2-Epoxy-1,2-dihydrophenyl)acetyl-CoA

The pathway described above: Phenylalanine metabolism - Monodelphis domestica (gray short-tailed opossum)
KEGG pathway mdo00360
Class: Metabolism > Amino acid metabolism

[Related pathways]
Glycolysis / Gluconeogenesis; Citrate cycle (TCA cycle); Tyrosine metabolism; Phenylalanine, tyrosine and tryptophan biosynthesis
